Cytosolic phospholipase A2 beta (Cytosolic phospholipase A2, Pla2g4a, UniProt P50393)

Organism: Rattus norvegicus
EC: 3.1.1.4; 3.1.1.5

Function
Selectively hydrolyzes arachidonyl phospholipids in the sn-2 position releasing arachidonic acid. Together with its lysophospholipid activity, it is implicated in the initiation of the inflammatory response.

Reactions catalysed
PC(18:3(9Z,12Z,15Z)/18:2(9Z,12Z)) => α-Linolenic acid + Linoleic acid
PC(14:0/20:4(5Z,8Z,11Z,14Z)) + Water <=> Arachidonic acid + LysoPC(14:0/0:0)
PC(16:0/16:0) => LysoPC(16:0/0:0)
PE(16:0/16:0) => LysoPE(16:0/0:0)

Regulation
Cytosolic phospholipase A2 beta activates (+) Arachidonic acid